Mureine biosynthesis in Fervidobacterium pennivorans DSM 9078

Genome GCF_000235405.2 (Thermotogota); 11 of 11 orthologous groups present.

- MurA, UDP-N-acetylglucosamine enolpyruvyl transferase (COG0766; EC 2.5.1.7): FERPE_RS00380 (WP_014450706.1, 423 aa)
  phosphoenolpyruvate + UDP-N-acetyl-alpha-D-glucosamine = UDP-N-acetyl-3-O-(1-carboxyvinyl)-alpha-D-glucosamine + phosphate
- MurB, UDP-N-acetylmuramate dehydrogenase (COG0812; 1.3.1.98): FERPE_RS03845 (WP_041263230.1, 294 aa)
  UDP-N-acetyl-alpha-D-muramate + NADP(+) = UDP-N-acetyl-3-O-(1-carboxyvinyl)-alpha-D-glucosamine + NADPH + H(+)
- MurC, UDP-N-acetylmuramate-alanine ligase (COG0773; EC 6.3.2.8): FERPE_RS09315 (WP_014452373.1, 447 aa)
  UDP-N-acetyl-alpha-D-muramate + L-alanine + ATP = UDP-N-acetyl-alpha-D-muramoyl-L-alanine + ADP + phosphate + H(+)
- MurD, UDP-N-acetylmuramoylalanine-D-glutamate ligase (COG0771; EC 6.3.2.9): FERPE_RS09465 (WP_014452403.1, 420 aa)
  UDP-N-acetyl-alpha-D-muramoyl-L-alanine + D-glutamate + ATP = UDP-N-acetyl-alpha-D-muramoyl-L-alanyl-D-glutamate + ADP + phosphate + H(+)
- MurE, UDP-N-acetylmuramyl tripeptide synthase (COG0769; EC 6.3.2.13): FERPE_RS02515 (WP_014451113.1, 499 aa)
  UDP-N-acetyl-alpha-D-muramoyl-L-alanyl-D-glutamate + meso-2,6-diaminopimelate + ATP = UDP-N-acetyl-alpha-D-muramoyl-L-alanyl-gamma-D-glutamyl-meso-2,6-diaminopimelate + ADP + phosphate + H(+)
- MurF, UDP-N-acetylmuramyl pentapeptide synthase (COG0770; EC 6.3.2.10): FERPE_RS02520 (WP_155804201.1, 422 aa)
  UDP-N-acetyl-alpha-D-muramoyl-L-alanyl-gamma-D-glutamyl-L-lysine + D-alanyl-D-alanine + ATP = UDP-N-acetyl-alpha-D-muramoyl-L-alanyl-gamma-D-glutamyl-L-lysyl-D-alanyl-D-alanine + ADP + phosphate + H(+)
- Rfe, UDP-N-acetylmuramyl pentapeptide phosphotransferase/UDP-N-acetylglucosamine-1-phosphate transferase (COG0472; EC 2.7.8.13): FERPE_RS01220 (WP_014450863.1, 316 aa), FERPE_RS02525 (WP_014451115.1, 309 aa)
  UDP-N-acetyl-alpha-D-muramoyl-L-alanyl-gamma-D-glutamyl-L-lysyl-D-alanyl-D-alanine + di-trans,octa-cis-undecaprenyl phosphate = Mur2Ac(oyl-L-Ala-gamma-D-Glu-L-Lys-D-Ala-D-Ala)-di-trans,octa-cis-undecaprenyl diphosphate + UMP
- MurG, UDP-N-acetylglucosamine:LPS N-acetylglucosamine transferase (COG0707; EC 2.4.1.227): FERPE_RS09310 (WP_014452372.1, 351 aa)
  Mur2Ac(oyl-L-Ala-gamma-D-Glu-L-Lys-D-Ala-D-Ala)-di-trans,octa-cis-undecaprenyl diphosphate + UDP-N-acetyl-alpha-D-glucosamine = beta-D-GlcNAc-(1->4)-Mur2Ac(oyl-L-Ala-gamma-D-Glu-L-Lys-D-Ala-D-Ala)-di-trans,octa-cis-undecaprenyl diphosphate + UDP + H(+)
- MurI, Glutamate racemase (COG0796; EC 5.1.1.3): FERPE_RS07200 (WP_014451975.1, 268 aa)
  L-glutamate = D-glutamate
- DdlA, D-alanine-D-alanine ligase (COG1181; EC 6.3.2.4): FERPE_RS03640 (WP_014451306.1, 302 aa), FERPE_RS08885 (WP_014452292.1, 311 aa)
  2 D-alanine + ATP = D-alanyl-D-alanine + ADP + phosphate + H(+)
- Alr, Alanine racemase (COG0787; EC 5.1.1.1): FERPE_RS06220 (WP_014451790.1, 364 aa)
  L-alanine = D-alanine
